A KEGG organism pathway
Organism: Halotalea alkalilenta (Prokaryotes > Bacteria > other Gammaproteobacteria > Halotalea)
Projected from a reference pathway through KEGG orthologs, so not all of it need apply to this organism.
Only part of this genome's gene assignments is listed here.

Reactions
* Bromoxynil => 3,5-Dibromo-4-hydroxybenzamide. Bromoxynil + H2O <=> 3,5-Dibromo-4-hydroxybenzamide (R07780, EC 4.2.1.84). Catalysed by nitrile hydratase subunit alpha: A5892_00330; nitrile hydratase subunit beta: A5892_00325.
* 3-Fluoro-cis,cis-muconate <=> 4-Fluoromuconolactone (R08116, EC 5.5.1.1). Catalysed by muconate cycloisomerase: A5892_16475.

The pathway described above: Fluorobenzoate degradation - Halotalea alkalilenta
KEGG pathway haa00364
Class: Metabolism > Xenobiotics biodegradation and metabolism
